Organism: Aegilops tauschii
Source: MapMan bin assignment (PLAZA 5.0)

Genes assigned to this bin (3):
- AET1Gv20539900
- AET1Gv20923800
- AET4Gv20097100

MapMan bin: Cell cycle organisation > cytokinesis > cell-plate formation > phragmoplastin (DRP1)
Identifier: 13.4.2.6
Parent bin: Cell cycle organisation > cytokinesis > cell-plate formation
